PpGpp biosynthesis in Permianibacter aggregans

Class: Purine metabolism. Proteins placed by automatic annotation (unreviewed entries).

Sub-pathway: ppGpp from GDP
Step 1 of 1: guanosine-3',5'-bis(diphosphate) 3'-diphosphatase (EC 3.1.7.2). Genes: EV696_103253 (A0A4R6URH6)
  guanosine 3',5'-bis(diphosphate) + H2O = GDP + diphosphate + H(+) [RHEA:14253]
